Thiamine diphosphate biosynthesis in endosymbiont of Galathealinum brachiosum

Class: Cofactor biosynthesis. Proteins placed by automatic annotation (unreviewed entries).

Sub-pathway: thiamine phosphate from 4-amino-2-methyl-5-diphosphomethylpyrimidine and 4-methyl-5-(2-phosphoethyl)-thiazole
Step 1 of 1: thiamine phosphate synthase (EC 2.5.1.3). Genes: thiE (DIZ80_16350, A0A370DAM8)
  4-methyl-5-(2-phosphooxyethyl)-thiazole + 4-amino-2-methyl-5-(diphosphooxymethyl)pyrimidine + H(+) = thiamine phosphate + diphosphate [RHEA:22328]
  2-(2-carboxy-4-methylthiazol-5-yl)ethyl phosphate + 4-amino-2-methyl-5-(diphosphooxymethyl)pyrimidine + 2 H(+) = thiamine phosphate + CO2 + diphosphate [RHEA:47848]
  2-[(2R,5Z)-2-carboxy-4-methylthiazol-5(2H)-ylidene]ethyl phosphate + 4-amino-2-methyl-5-(diphosphooxymethyl)pyrimidine + 2 H(+) = thiamine phosphate + CO2 + diphosphate [RHEA:47844]

Sub-pathway: thiamine diphosphate from thiamine phosphate
Step 1 of 1: thiamine-phosphate kinase (EC 2.7.4.16). Genes: thiL (DIZ80_06150, A0A370DGP0)
  thiamine phosphate + ATP = thiamine diphosphate + ADP [RHEA:15913]

Not placed at a step:
Member: phosphomethylpyrimidine synthase (EC 4.1.99.17). Genes: thiC (DIZ80_15510, A0A370D998)
  5-amino-1-(5-phospho-beta-D-ribosyl)imidazole + S-adenosyl-L-methionine = 4-amino-2-methyl-5-(phosphooxymethyl)pyrimidine + CO + 5'-deoxyadenosine + formate + L-methionine + 3 H(+) [RHEA:24840]
Member: thiazole synthase (EC 2.8.1.10). Genes: thiG (DIZ80_09940, A0A370DEK4)
  [ThiS sulfur-carrier protein]-C-terminal-Gly-aminoethanethioate + 2-iminoacetate + 1-deoxy-D-xylulose 5-phosphate = [ThiS sulfur-carrier protein]-C-terminal Gly-Gly + 2-[(2R,5Z)-2-carboxy-4-methylthiazol-5(2H)-ylidene]ethyl phosphate + 2 H2O + H(+) [RHEA:26297]
Other members. Genes: DIZ80_16345 (A0A370D9S5), thiO (DIZ80_09925, A0A370DCI8)
